Pathway: Carbon fixation in photosynthetic organisms - Candidatus Nitrospira inopinata
KEGG pathway nio00710
Organism: Candidatus Nitrospira inopinata (Prokaryotes > Bacteria > Nitrospirota > Nitrospira)
Derived from the reference map by orthology, which does not show that the pathway is active here.
Class: Metabolism > Energy metabolism

Reductive pentose phosphate cycle (Calvin cycle) (module M00165, partly present):
Step 1: CO2 + D-Ribulose 1,5-bisphosphate => 3-Phospho-D-glycerate. Reaction R00024. No gene is listed for this step.
Step 2: 3-Phospho-D-glycerate => 3-Phospho-D-glyceroyl phosphate. ATP + 3-Phospho-D-glycerate <=> ADP + 3-Phospho-D-glyceroyl phosphate (R01512, EC 2.7.2.3). Catalysed by phosphoglycerate kinase: pgk (NITINOP_3158).
Step 3: 3-Phospho-D-glyceroyl phosphate => D-Glyceraldehyde 3-phosphate. D-Glyceraldehyde 3-phosphate + Orthophosphate + NAD+ <=> 3-Phospho-D-glyceroyl phosphate + NADH + H+ (R01061, EC 1.2.1.12). Catalysed by glyceraldehyde 3-phosphate dehydrogenase (phosphorylating): gapA (NITINOP_3157).
Step 4: D-Glyceraldehyde 3-phosphate <=> Glycerone phosphate (R01015, EC 5.3.1.1). Catalysed by triosephosphate isomerase (TIM): tpiA (NITINOP_3159).
Step 5: D-Glyceraldehyde 3-phosphate + Glycerone phosphate => D-Fructose 1,6-bisphosphate. D-Fructose 1,6-bisphosphate <=> Glycerone phosphate + D-Glyceraldehyde 3-phosphate (R01068, EC 4.1.2.13). Catalysed by fructose-bisphosphate aldolase, class I: fbaB (NITINOP_3077).
Step 6: D-Fructose 1,6-bisphosphate => D-Fructose 6-phosphate. D-Fructose 1,6-bisphosphate + H2O <=> D-Fructose 6-phosphate + Orthophosphate (R00762, EC 3.1.3.11). Catalysed by fructose-1,6-bisphosphatase I: fbp (NITINOP_3078).
Step 7: D-Fructose 6-phosphate + D-Glyceraldehyde 3-phosphate <=> D-Erythrose 4-phosphate + D-Xylulose 5-phosphate (R01067, EC 2.2.1.1). Catalysed by transketolase: tktA (NITINOP_2171).
Step 8: D-Erythrose 4-phosphate + Glycerone phosphate => Sedoheptulose 1,7-bisphosphate. Sedoheptulose 1,7-bisphosphate <=> Glycerone phosphate + D-Erythrose 4-phosphate (R01829, EC 4.1.2.13). Catalysed by fructose-bisphosphate aldolase, class I: fbaB.
Step 9: From the product of step 7: D-Erythrose 4-phosphate + D-Fructose 6-phosphate => Sedoheptulose 7-phosphate + D-Glyceraldehyde 3-phosphate. Sedoheptulose 7-phosphate + D-Glyceraldehyde 3-phosphate <=> D-Erythrose 4-phosphate + D-Fructose 6-phosphate (R08575, EC 2.2.1.2). Catalysed by transaldolase: tal (NITINOP_1240).
Step 10: From the product of step 8: Sedoheptulose 1,7-bisphosphate => Sedoheptulose 7-phosphate. Reaction R01845. No gene is listed for this step.
Step 11: Sedoheptulose 7-phosphate + D-Glyceraldehyde 3-phosphate <=> D-Ribose 5-phosphate + D-Xylulose 5-phosphate (R01641, EC 2.2.1.1). Catalysed by transketolase: tktA.
Step 12: D-Ribose 5-phosphate <=> D-Ribulose 5-phosphate (R01056, EC 5.3.1.6). Catalysed by ribose 5-phosphate isomerase A: rpiA (NITINOP_0915).
Step 13: From the product of step 11: D-Xylulose 5-phosphate => D-Ribulose 5-phosphate. D-Ribulose 5-phosphate <=> D-Xylulose 5-phosphate (R01529, EC 5.1.3.1). Catalysed by ribulose-phosphate 3-epimerase: rpe (NITINOP_1262).
Step 14: D-Ribulose 5-phosphate => D-Ribulose 1,5-bisphosphate. Reaction R01523. No gene is listed for this step.

Further reactions:
* Oxaloacetate => (S)-Malate. (S)-Malate + NAD+ <=> Oxaloacetate + NADH + H+ (R00342, EC 1.1.1.37). Catalysed by malate dehydrogenase: mdh (NITINOP_0980).
* Pyruvate => Phosphoenolpyruvate. ATP + Pyruvate + Orthophosphate <=> AMP + Phosphoenolpyruvate + Diphosphate (R00206, EC 2.7.9.1). Catalysed by pyruvate, orthophosphate dikinase: ppdK (NITINOP_2180).
